EMBL GEMs Bacillus ginsengihumi J57: Purine and Pyrimidine Biosynthesis
Organism: Bacillus ginsengihumi J57
21 reactions and 21 genes.
The model file names no subsystems; reactions are grouped by the subsystem or pathway that their identifiers have in BiGG, VMH, KEGG or MetaCyc, so a group may be only a fragment of its pathway.

1. Phosphoribosylaminoimidazole carboxylase (AIRC2), EC 6.3.4.18
   5-amino-1-(5-phospho-D-ribosyl)imidazole + ATP + Bicarbonate -> 5-phosphoribosyl-5-carboxyaminoimidazole + ADP + H+ + Phosphate  (cytosol)
   Genes: WP_025731141.1 or WP_081750068.1

2. Phosphoribosylaminoimidazole carboxylase (mutase rxn) (AIRC3), EC 5.4.99.18
   5-amino-1-(5-phospho-D-ribosyl)imidazole-4-carboxylate <-> 5-phosphoribosyl-5-carboxyaminoimidazole  (cytosol)
   Genes: WP_081750068.1

3. Aspartate carbamoyltransferase (ASPCT), EC 2.1.3.2
   L-Aspartate + Carbamoyl phosphate -> N-Carbamoyl-L-aspartate + H+ + Phosphate  (cytosol)

4. Dihydroorotase (DHORTS), EC 3.5.2.3
   (S)-Dihydroorotate + H2O <-> N-Carbamoyl-L-aspartate + H+  (cytosol)

5. CTP synthase (glutamine) (CTPS2), EC 6.3.4.2
   ATP + L-Glutamine + H2O + UTP -> ADP + CTP + L-Glutamate + 2 H+ + Phosphate  (cytosol)
   Genes: pyrG [WP_025727627_1] or WP_025729670.1

6. Dihydoorotic acid dehydrogenase  irreversible (DHORDi), EC 1.3.99.11
   (S)-Dihydroorotate + O2 -> Hydrogen peroxide + Orotate  (cytosol)
   Genes: G4D61_RS01440 [WP_025728776_1] and WP_035348626.1

7. Orotate phosphoribosyltransferase (ORPT), EC 2.4.2.10
   Orotidine 5'-phosphate + Diphosphate <-> Orotate + 5-Phospho-alpha-D-ribose 1-diphosphate  (cytosol)
   Genes: pyrE [WP_025728770_1]

8. Glutamine phosphoribosyldiphosphate amidotransferase (GLUPRT), EC 2.4.2.14
   L-Glutamine + H2O + 5-Phospho-alpha-D-ribose 1-diphosphate -> L-Glutamate + Diphosphate + 5-Phospho-beta-D-ribosylamine  (cytosol)
   Genes: WP_025731135.1

9. Phosphoribosylglycinamide synthase (PRAGSr), EC 6.3.4.13
   ATP + Glycine + 5-Phospho-beta-D-ribosylamine <-> ADP + N1-(5-Phospho-D-ribosyl)glycinamide + H+ + Phosphate  (cytosol)
   Genes: purD [WP_025731131_1]

10. Phosphoribosylglycinamide formyltransferase (GARFT), EC 2.1.2.2
   10-Formyltetrahydrofolate + N1-(5-Phospho-D-ribosyl)glycinamide <-> N2-Formyl-N1-(5-phospho-D-ribosyl)glycinamide + H+ + 5,6,7,8-Tetrahydrofolate  (cytosol)
   Genes: purN [WP_025731133_1]

11. Phosphoribosylformylglycinamidine synthase (PRFGS), EC 6.3.5.3
   ATP + N2-Formyl-N1-(5-phospho-D-ribosyl)glycinamide + L-Glutamine + H2O -> ADP + 2-(Formamido)-N1-(5-phospho-D-ribosyl)acetamidine + L-Glutamate + H+ + Phosphate  (cytosol)
   Genes: WP_025727351.1

12. Phosphoribosylaminoimidazolecarboxamide formyltransferase (AICART), EC 2.1.2.3
   10-Formyltetrahydrofolate + 5-Amino-1-(5-Phospho-D-ribosyl)imidazole-4-carboxamide <-> 5-Formamido-1-(5-phospho-D-ribosyl)imidazole-4-carboxamide + 5,6,7,8-Tetrahydrofolate  (cytosol)
   Genes: purH [WP_025731132_1]

13. Orotidine-5'-phosphate decarboxylase (OMPDC), EC 4.1.1.23
   H+ + Orotidine 5'-phosphate -> CO2 + UMP  (cytosol)
   Genes: pyrF [WP_025728772_1]

14. Phosphoribosylaminoimidazolesuccinocarboxamide synthase (PRASCSi), EC 6.3.2.6
   5-amino-1-(5-phospho-D-ribosyl)imidazole-4-carboxylate + L-Aspartate + ATP -> (S)-2-[5-Amino-1-(5-phospho-D-ribosyl)imidazole-4-carboxamido]succinate + ADP + H+ + Phosphate  (cytosol)
   Genes: purC [WP_025731139_1]

15. Adenylosuccinate lyase (ADSL2r), EC 4.3.2.2
   (S)-2-[5-Amino-1-(5-phospho-D-ribosyl)imidazole-4-carboxamido]succinate <-> 5-Amino-1-(5-Phospho-D-ribosyl)imidazole-4-carboxamide + Fumarate  (cytosol)
   Genes: purB [WP_025731140_1]

16. Adenylsuccinate lyase (ADSL1r), EC 4.3.2.2
   N6-(1,2-Dicarboxyethyl)-AMP <-> AMP + Fumarate  (cytosol)
   Genes: purB [WP_025731140_1]

17. Adenylosuccinate synthase (ADSS), EC 6.3.4.4
   L-Aspartate + GTP + IMP -> N6-(1,2-Dicarboxyethyl)-AMP + GDP + 2 H+ + Phosphate  (cytosol)
   Genes: WP_025730943.1

18. Guanylate kinase  GMPdATP (GK2), EC 2.7.4.8
   DATP + GMP <-> DADP + GDP  (cytosol)
   Genes: gmk [WP_025728760_1]

19. GMP reductase (GMPR), EC 1.7.1.7
   GMP + 2 H+ + NADPH -> IMP + NADP+ + Ammonium  (cytosol)
   Genes: guaC [WP_035348315_1]

20. IMP dehydrogenase (IMPD), EC 1.1.1.205
   H2O + IMP + NAD+ -> H+ + NADH + Xanthosine 5'-phosphate  (cytosol)
   Genes: guaB [WP_025731357_1] or G4D61_RS17520 [WP_025731423_1]

21. GMP synthase (GMPS2), EC 6.3.5.2
   ATP + L-Glutamine + H2O + Xanthosine 5'-phosphate -> AMP + L-Glutamate + GMP + 2 H+ + Diphosphate  (cytosol)
   Genes: WP_035349181.1